# Dca53252 targets

Organism: Dianthus caryophyllus
Source: PlantRegMap
Method: promoter scan with the factor's binding motif, no further support

Genes with the motif in their promoter (906):
Dca15399, Dca56545, Dca28419, Dca50459, Dca40431, Dca15481, Dca38157, Dca29334, Dca25367, Dca46065, Dca53278, Dca40233, Dca58922, Dca57504, Dca35539, Dca20381, Dca48402, Dca17366, Dca18215, Dca41215, Dca29293, Dca18858, Dca15009, Dca25515, Dca40477,
Dca12316, Dca21040, Dca24828, Dca38550, Dca24535, Dca5176, Dca48100, Dca32211, Dca30738, Dca26929, Dca42375, Dca47901, Dca51492, Dca24209, Dca1736, Dca24492, Dca12667, Dca35076, Dca18846, Dca6598, Dca14346, Dca34987, Dca4622, Dca49961, Dca19741,
Dca3936, Dca6777, Dca49493, Dca52902, Dca17657, Dca20462, Dca4690, Dca9845, Dca38560, Dca36363, Dca8855, Dca6359, Dca50279, Dca18882, Dca9254, Dca27132, Dca50383, Dca56365, Dca32347, Dca36407, Dca28972, Dca27133, Dca31804, Dca17029, Dca28839,
Dca670, Dca48876, Dca7018, Dca29983, Dca18358, Dca59893, Dca16681, Dca62304, Dca32424, Dca40537, Dca5914, Dca56764, Dca55234, Dca55938, Dca50174, Dca41039, Dca6374, Dca45948, Dca42872, Dca41603, Dca47163, Dca22443, Dca53986, Dca24419, Dca47565,
Dca49104, Dca20296, Dca6230, Dca20879, Dca27292, Dca46266, Dca22251, Dca51518, Dca36516, Dca45168, Dca28132, Dca59529, Dca38086, Dca30563, Dca1752, Dca21878, Dca22994, Dca56981, Dca4963, Dca14997, Dca46218, Dca18567, Dca22852, Dca24651, Dca31792,
Dca36402, Dca8856, Dca33268, Dca25431, Dca17576, Dca10185, Dca3246, Dca58139, Dca42722, Dca62370, Dca60132, Dca16458, Dca22635, Dca6413, Dca18538, Dca53273, Dca50745, Dca878, Dca16302, Dca23143, Dca6010, Dca4627, Dca50890, Dca44172, Dca40104,
Dca18803, Dca32055, Dca12426, Dca18476, Dca49514, Dca33866, Dca19157, Dca53655, Dca48549, Dca53792, Dca11654, Dca46638, Dca10002, Dca59287, Dca19235, Dca32699, Dca26108, Dca31373, Dca57913, Dca52593, Dca41139, Dca56922, Dca20593, Dca12675, Dca61591,
Dca58934, Dca41939, Dca54293, Dca43990, Dca6440, Dca42756, Dca7422, Dca8291, Dca37243, Dca62529, Dca56890, Dca5794, Dca29073, Dca49659, Dca47790, Dca22147, Dca15992, Dca21807, Dca62330, Dca32192, Dca10387, Dca6216, Dca11115, Dca38895, Dca35077,
Dca14635, Dca33790, Dca48001, Dca55740, Dca55933, Dca49588, Dca19233, Dca58915, Dca57431, Dca47439, Dca43698, Dca28022, Dca61659, Dca7064, Dca34534, Dca24451, Dca28688, Dca24582, Dca60872, Dca12677, Dca32230, Dca11484, Dca3950, Dca24074, Dca46482,
Dca15250, Dca21349, Dca54952, Dca38799, Dca57985, Dca58, Dca57102, Dca13675, Dca50461, Dca24726, Dca15765, Dca1954, Dca25038, Dca18208, Dca1564, Dca11845, Dca39573, Dca48614, Dca19428, Dca39935, Dca36583, Dca5455, Dca52026, Dca7817, Dca20196,
Dca54075, Dca9412, Dca61101, Dca22071, Dca15558, Dca58108, Dca8258, Dca19163, Dca38204, Dca19302, Dca41722, Dca30701, Dca13417, Dca11685, Dca53515, Dca44775, Dca43940, Dca31809, Dca33375, Dca42696, Dca28795, Dca43017, Dca26333, Dca37490, Dca62610,
Dca45508, Dca1173, Dca24027, Dca26048, Dca11114, Dca55962, Dca38116, Dca42412, Dca24924, Dca14882, Dca3449, Dca60397, Dca29264, Dca6905, Dca46345, Dca58562, Dca6650, Dca49022, Dca22285, Dca39309, Dca1659, Dca55992, Dca3861, Dca48585, Dca59230,
Dca16747, Dca22437, Dca40901, Dca61118, Dca41041, Dca58630, Dca25066, Dca32346, Dca51963, Dca55910, Dca16834, Dca16529, Dca32071, Dca9579, Dca46739, Dca56307, Dca8717, Dca4672, Dca6714, Dca12281, Dca29936, Dca2549, Dca25244, Dca6722, Dca54366,
Dca40396, Dca27226, Dca43800, Dca19682, Dca62266, Dca27447, Dca34260, Dca18942, Dca60740, Dca17914, Dca36047, Dca16746, Dca46883, Dca52488, Dca49227, Dca43371, Dca51665, Dca19393, Dca48837, Dca47569, Dca14887, Dca6271, Dca14711, Dca38944, Dca9620,
Dca17758, Dca30012, Dca34143, Dca50826, Dca59877, Dca32915, Dca12674, Dca25703, Dca6890, Dca54206, Dca20628, Dca49531, Dca38087, Dca40453, Dca46677, Dca5847, Dca49443, Dca1606, Dca21977, Dca12625, Dca3708, Dca9775, Dca27826, Dca18981, Dca34778,
Dca16214, Dca5772, Dca16263, Dca17712, Dca24637, Dca28199, Dca2223, Dca45814, Dca41540, Dca17531, Dca57778, Dca29848, Dca34080, Dca21118, Dca47791, Dca11073, Dca38490, Dca54021, Dca37847, Dca29522, Dca26726, Dca49084, Dca5654, Dca37712, Dca53568,
Dca49426, Dca18601, Dca8645, Dca43768, Dca51965, Dca52645, Dca61958, Dca11331, Dca23445, Dca11325, Dca24331, Dca7723, Dca36695, Dca9637, Dca50902, Dca23151, Dca614, Dca28864, Dca24046, Dca45957, Dca21948, Dca46665, Dca60077, Dca58541, Dca58954,
Dca3474, Dca20797, Dca44849, Dca52298, Dca51411, Dca55911, Dca43057, Dca8539, Dca19076, Dca40577, Dca42682, Dca41498, Dca7884, Dca18419, Dca26181, Dca61584, Dca1205, Dca45257, Dca43027, Dca13859, Dca19694, Dca26771, Dca45785, Dca61743, Dca32719,
Dca18863, Dca59994, Dca20534, Dca17701, Dca52458, Dca45492, Dca53388, Dca25832, Dca8672, Dca29291, Dca10368, Dca15643, Dca24421, Dca17347, Dca5259, Dca38417, Dca57251, Dca42649, Dca34402, Dca12157, Dca19601, Dca51430, Dca8231, Dca31603, Dca19363,
Dca12524, Dca49465, Dca10015, Dca29642, Dca57871, Dca37079, Dca56236, Dca27008, Dca41649, Dca13272, Dca2348, Dca47859, Dca11230, Dca42481, Dca28452, Dca50054, Dca15662, Dca33838, Dca56262, Dca28398, Dca48845, Dca12977, Dca24453, Dca33117, Dca11651,
Dca55081, Dca40941, Dca15903, Dca19465, Dca33343, Dca38187, Dca16189, Dca32343, Dca33553, Dca7414, Dca21083, Dca18631, Dca12769, Dca27342, Dca20674, Dca51762, Dca36231, Dca21958, Dca54084, Dca26220, Dca3117, Dca59314, Dca57832, Dca4321, Dca49105,
Dca21824, Dca24853, Dca57670, Dca61192, Dca22856, Dca45167, Dca289, Dca58851, Dca42399, Dca25429, Dca44911, Dca12241, Dca41591, Dca23378, Dca17024, Dca54252, Dca28039, Dca52647, Dca39780, Dca8268, Dca57328, Dca15771, Dca1225, Dca37141, Dca59187,
Dca1938, Dca52299, Dca28494, Dca40764, Dca19449, Dca57537, Dca12120, Dca62107, Dca25440, Dca52316, Dca23166, Dca37192, Dca45577, Dca16842, Dca46228, Dca48835, Dca11262, Dca5399, Dca32757, Dca3289, Dca11049, Dca62399, Dca9584, Dca780, Dca48671,
Dca37493, Dca8791, Dca6662, Dca28170, Dca53318, Dca8671, Dca27694, Dca3178, Dca25779, Dca58994, Dca59229, Dca6801, Dca20537, Dca25243, Dca39979, Dca40712, Dca17131, Dca47346, Dca21976, Dca5059, Dca28586, Dca54482, Dca40428, Dca57555, Dca16521,
Dca36214, Dca1730, Dca36497, Dca50425, Dca45097, Dca1364, Dca36046, Dca7872, Dca11787, Dca50576, Dca33311, Dca19221, Dca20586, Dca56544, Dca444, Dca9028, Dca36563, Dca28179, Dca16993, Dca10592, Dca11195, Dca18848, Dca27718, Dca9739, Dca8642,
Dca50387, Dca56652, Dca40135, Dca44925, Dca15838, Dca35469, Dca11844, Dca22318, Dca59928, Dca41147, Dca5850, Dca41832, Dca14019, Dca11633, Dca33144, Dca34130, Dca61262, Dca42378, Dca25151, Dca21895, Dca1487, Dca55314, Dca1857, Dca6519, Dca55916,
Dca15233, Dca43372, Dca17192, Dca7842, Dca53108, Dca57484, Dca35085, Dca5135, Dca12127, Dca5915, Dca24012, Dca15313, Dca14510, Dca15240, Dca5985, Dca47237, Dca14901, Dca34029, Dca11804, Dca49628, Dca43301, Dca17575, Dca4443, Dca29935, Dca47115,
Dca50305, Dca18053, Dca18439, Dca18278, Dca57888, Dca33711, Dca7587, Dca31883, Dca8143, Dca53434, Dca36126, Dca55378, Dca756, Dca51130, Dca50685, Dca56353, Dca57274, Dca5262, Dca31185, Dca56826, Dca35318, Dca53317, Dca10388, Dca17135, Dca55659,
Dca25395, Dca4237, Dca56040, Dca26398, Dca44284, Dca5828, Dca40389, Dca48975, Dca473, Dca15902, Dca59530, Dca61135, Dca8710, Dca50760, Dca13007, Dca46499, Dca56862, Dca44903, Dca9255, Dca24330, Dca52248, Dca43058, Dca10360, Dca6178, Dca44406,
Dca15877, Dca56369, Dca36592, Dca44340, Dca55208, Dca40963, Dca12282, Dca43337, Dca19695, Dca58724, Dca32341, Dca43257, Dca5266, Dca54155, Dca30763, Dca43049, Dca17855, Dca10483, Dca20074, Dca4483, Dca43062, Dca36067, Dca16142, Dca45033, Dca5919,
Dca5183, Dca44743, Dca57889, Dca29007, Dca1866, Dca22734, Dca1748, Dca35682, Dca29963, Dca35639, Dca5723, Dca22204, Dca19330, Dca61733, Dca25710, Dca6054, Dca12662, Dca45325, Dca11209, Dca9234, Dca49797, Dca60786, Dca19464, Dca57867, Dca43069,
Dca15861, Dca62190, Dca8360, Dca28634, Dca47748, Dca35070, Dca38581, Dca42683, Dca8412, Dca56870, Dca55952, Dca38600, Dca28056, Dca11883, Dca38525, Dca59263, Dca49513, Dca48719, Dca31036, Dca8984, Dca58549, Dca35608, Dca60901, Dca7236, Dca5617,
Dca58550, Dca27618, Dca11940, Dca58477, Dca28689, Dca6174, Dca48519, Dca53626, Dca53017, Dca4433, Dca29931, Dca1943, Dca28032, Dca57014, Dca27316, Dca54650, Dca28648, Dca23615, Dca16539, Dca7187, Dca60434, Dca12126, Dca37968, Dca8035, Dca11038,
Dca57329, Dca34956, Dca20197, Dca53658, Dca55591, Dca12131, Dca40189, Dca61496, Dca30165, Dca39579, Dca46429, Dca9723, Dca49245, Dca50544, Dca50814, Dca55130, Dca44904, Dca8200, Dca40048, Dca47207, Dca24092, Dca18648, Dca34786, Dca18233, Dca38014,
Dca37800, Dca2958, Dca12476, Dca55198, Dca17838, Dca50205, Dca2866, Dca32939, Dca27612, Dca14274, Dca46787, Dca18528, Dca36198, Dca23907, Dca59834, Dca22095, Dca48408, Dca46550, Dca50350, Dca21567, Dca29278, Dca47719, Dca44171, Dca10624, Dca8127,
Dca1586, Dca36884, Dca20767, Dca49435, Dca45697, Dca4207, Dca39502, Dca56524, Dca52034, Dca14078, Dca49473, Dca31129, Dca31946, Dca26124, Dca10666, Dca7647, Dca3130, Dca50813, Dca5271, Dca7167, Dca13331, Dca7182, Dca48359, Dca28849, Dca24385,
Dca48547, Dca40798, Dca19536, Dca28082, Dca62583, Dca43234
